A KEGG organism pathway
Organism: Shewanella putrefaciens CN-32 (Prokaryotes > Bacteria > other Gammaproteobacteria > Shewanella)
Derived from the reference map by orthology, which does not show that the pathway is active here.

Reactions
  L-Tyrosine => L-Tyrosyl-tRNA(Tyr). ATP + L-Tyrosine + tRNA(Tyr) <=> AMP + Diphosphate + L-Tyrosyl-tRNA(Tyr) (R02918, EC 6.1.1.1). Catalysed by tyrosyl-tRNA synthetase: Sputcn32_1128.
  L-Alanine => L-Alanyl-tRNA. ATP + L-Alanine + tRNA(Ala) <=> AMP + Diphosphate + L-Alanyl-tRNA (R03038, EC 6.1.1.7). Catalysed by alanyl-tRNA synthetase: Sputcn32_2745.
  L-Arginine => L-Arginyl-tRNA(Arg). ATP + L-Arginine + tRNA(Arg) <=> AMP + Diphosphate + L-Arginyl-tRNA(Arg) (R03646, EC 6.1.1.19). Catalysed by arginyl-tRNA synthetase: Sputcn32_0550.
  L-Asparagine => L-Asparaginyl-tRNA(Asn). ATP + L-Asparagine + tRNA(Asn) <=> AMP + Diphosphate + L-Asparaginyl-tRNA(Asn) (R03648, EC 6.1.1.22). Catalysed by asparaginyl-tRNA synthetase: Sputcn32_1803.
  L-Cysteine => L-Cysteinyl-tRNA(Cys). ATP + L-Cysteine + tRNA(Cys) <=> AMP + Diphosphate + L-Cysteinyl-tRNA(Cys) (R03650, EC 6.1.1.16). Catalysed by cysteinyl-tRNA synthetase: Sputcn32_1487.
  L-Glutamine => Glutaminyl-tRNA. ATP + L-Glutamine + tRNA(Gln) <=> AMP + Diphosphate + Glutaminyl-tRNA (R03652, EC 6.1.1.18). Catalysed by glutaminyl-tRNA synthetase: Sputcn32_1482.
  Glycine => Glycyl-tRNA(Gly). ATP + Glycine + tRNA(Gly) <=> AMP + Diphosphate + Glycyl-tRNA(Gly) (R03654, EC 6.1.1.14). Catalysed by glycyl-tRNA synthetase alpha chain: Sputcn32_0007; glycyl-tRNA synthetase beta chain: Sputcn32_0006.
  L-Histidine => L-Histidyl-tRNA(His). ATP + L-Histidine + tRNA(His) <=> AMP + Diphosphate + L-Histidyl-tRNA(His) (R03655, EC 6.1.1.21). Catalysed by histidyl-tRNA synthetase: Sputcn32_2651.
  L-Isoleucine => L-Isoleucyl-tRNA(Ile). ATP + L-Isoleucine + tRNA(Ile) <=> AMP + Diphosphate + L-Isoleucyl-tRNA(Ile) (R03656, EC 6.1.1.5). Catalysed by isoleucyl-tRNA synthetase: Sputcn32_1059.
  L-Leucine => L-Leucyl-tRNA. ATP + L-Leucine + tRNA(Leu) <=> AMP + Diphosphate + L-Leucyl-tRNA (R03657, EC 6.1.1.4). Catalysed by leucyl-tRNA synthetase: Sputcn32_2863.
  L-Lysine => L-Lysyl-tRNA. ATP + L-Lysine + tRNA(Lys) <=> AMP + Diphosphate + L-Lysyl-tRNA (R03658, EC 6.1.1.6). Catalysed by lysyl-tRNA synthetase, class II: Sputcn32_3049.
  L-Methionine => L-Methionyl-tRNA. ATP + L-Methionine + tRNA(Met) <=> AMP + Diphosphate + L-Methionyl-tRNA (R03659, EC 6.1.1.10). Catalysed by methionyl-tRNA synthetase: Sputcn32_2220.
  L-Methionyl-tRNA + 10-Formyltetrahydrofolate <=> Tetrahydrofolate + N-Formylmethionyl-tRNA (R03940, EC 2.1.2.9). Catalysed by methionyl-tRNA formyltransferase: Sputcn32_0023.
  L-Phenylalanine => L-Phenylalanyl-tRNA(Phe). ATP + L-Phenylalanine + tRNA(Phe) <=> AMP + Diphosphate + L-Phenylalanyl-tRNA(Phe) (R03660, EC 6.1.1.20). Catalysed by phenylalanyl-tRNA synthetase alpha chain: Sputcn32_1828; phenylalanyl-tRNA synthetase beta chain: Sputcn32_1829.
  L-Proline => L-Prolyl-tRNA(Pro). ATP + L-Proline + tRNA(Pro) <=> AMP + Diphosphate + L-Prolyl-tRNA(Pro) (R03661, EC 6.1.1.15). Catalysed by prolyl-tRNA synthetase: Sputcn32_2518.
  L-Serine => L-Seryl-tRNA(Ser). ATP + L-Serine + tRNA(Ser) <=> AMP + Diphosphate + L-Seryl-tRNA(Ser) (R03662, EC 6.1.1.11). Catalysed by seryl-tRNA synthetase: Sputcn32_2007.
  L-Threonine => L-Threonyl-tRNA(Thr). ATP + L-Threonine + tRNA(Thr) <=> AMP + Diphosphate + L-Threonyl-tRNA(Thr) (R03663, EC 6.1.1.3). Catalysed by threonyl-tRNA synthetase: Sputcn32_2018.
  L-Tryptophan => L-Tryptophanyl-tRNA(Trp). ATP + L-Tryptophan + tRNA(Trp) <=> AMP + Diphosphate + L-Tryptophanyl-tRNA(Trp) (R03664, EC 6.1.1.2). Catalysed by tryptophanyl-tRNA synthetase: Sputcn32_3698.
  L-Valine => L-Valyl-tRNA(Val). ATP + L-Valine + tRNA(Val) <=> AMP + Diphosphate + L-Valyl-tRNA(Val) (R03665, EC 6.1.1.9). Catalysed by valyl-tRNA synthetase: Sputcn32_2742.
  L-Aspartate => L-Aspartyl-tRNA(Asp). tRNA(Asp) + L-Aspartate + ATP <=> L-Aspartyl-tRNA(Asp) + Diphosphate + AMP (R05577, EC 6.1.1.12). Catalysed by aspartyl-tRNA synthetase: Sputcn32_1935.
  L-Glutamate => L-Glutamyl-tRNA(Glu). tRNA(Glu) + L-Glutamate + ATP <=> L-Glutamyl-tRNA(Glu) + Diphosphate + AMP (R05578, EC 6.1.1.17). Catalysed by glutamyl-tRNA synthetase: Sputcn32_2499.
  L-Serine => L-Seryl-tRNA(Sec). ATP + L-Serine + tRNA(Sec) <=> AMP + Diphosphate + L-Seryl-tRNA(Sec) (R08218, EC 6.1.1.11). Catalysed by seryl-tRNA synthetase: Sputcn32_2007.

Other genes on the map
  Sputcn32_R0011: tRNA-Ala [K14218]
  Sputcn32_R0066: tRNA-Ala [K14218]
  Sputcn32_R0075: tRNA-Ala [K14218]
  Sputcn32_R0077: tRNA-Ala [K14218]
  Sputcn32_R0113: tRNA-Ala [K14218]
  Sputcn32_R0027: tRNA-Arg [K14219]
  Sputcn32_R0084: tRNA-Arg [K14219]
  Sputcn32_R0089: tRNA-Arg [K14219]
  Sputcn32_R0091: tRNA-Arg [K14219]
  Sputcn32_R0092: tRNA-Arg [K14219]
  Sputcn32_R0093: tRNA-Arg [K14219]
  Sputcn32_R0094: tRNA-Arg [K14219]
  Sputcn32_R0095: tRNA-Arg [K14219]
  Sputcn32_R0119: tRNA-Arg [K14219]
  Sputcn32_R0049: tRNA-Asn [K14220]
  Sputcn32_R0050: tRNA-Asn [K14220]
  Sputcn32_R0051: tRNA-Asn [K14220]
  Sputcn32_R0052: tRNA-Asn [K14220]
  Sputcn32_R0053: tRNA-Asn [K14220]
  Sputcn32_R0004: tRNA-Asp [K14221]
  Sputcn32_R0008: tRNA-Asp [K14221]
  Sputcn32_R0046: tRNA-Asp [K14221]
  Sputcn32_R0047: tRNA-Asp [K14221]
  Sputcn32_R0043: tRNA-Cys [K14222]
  Sputcn32_R0058: tRNA-Cys [K14222]
  Sputcn32_R0099: tRNA-Gln [K14223]
  Sputcn32_R0102: tRNA-Gln [K14223]
  Sputcn32_R0103: tRNA-Gln [K14223]
  Sputcn32_R0069: tRNA-Glu [K14224]
  Sputcn32_R0070: tRNA-Glu [K14224]
  Sputcn32_R0071: tRNA-Glu [K14224]
  Sputcn32_R0072: tRNA-Glu [K14224]
  Sputcn32_R0073: tRNA-Glu [K14224]
  Sputcn32_R0074: tRNA-Glu [K14224]
  Sputcn32_R0076: tRNA-Glu [K14224]
  Sputcn32_R0042: tRNA-Gly [K14225]
  Sputcn32_R0057: tRNA-Gly [K14225]
  Sputcn32_R0107: tRNA-Gly [K14225]
  Sputcn32_R0108: tRNA-Gly [K14225]
  Sputcn32_R0109: tRNA-Gly [K14225]
  Sputcn32_R0110: tRNA-Gly [K14225]
  Sputcn32_R0125: tRNA-Gly [K14225]
  Sputcn32_R0028: tRNA-His [K14226]
  Sputcn32_R0118: tRNA-His [K14226]
  Sputcn32_R0010: tRNA-Ile [K14227]
  Sputcn32_R0067: tRNA-Ile [K14227]
  Sputcn32_R0114: tRNA-Ile [K14227]
  Sputcn32_R0016: tRNA-Leu [K14228]
  Sputcn32_R0018: tRNA-Leu [K14228]
  Sputcn32_R0019: tRNA-Leu [K14228]
  Sputcn32_R0044: tRNA-Leu [K14228]
  Sputcn32_R0045: tRNA-Leu [K14228]
  Sputcn32_R0059: tRNA-Leu [K14228]
  Sputcn32_R0098: tRNA-Leu [K14228]
  Sputcn32_R0100: tRNA-Leu [K14228]
  Sputcn32_R0104: tRNA-Leu [K14228]
  Sputcn32_R0030: tRNA-Lys [K14229]
  Sputcn32_R0031: tRNA-Lys [K14229]
  Sputcn32_R0032: tRNA-Lys [K14229]
  Sputcn32_R0033: tRNA-Lys [K14229]
  Sputcn32_R0034: tRNA-Lys [K14229]
  Sputcn32_R0035: tRNA-Lys [K14229]
  Sputcn32_R0024: tRNA-Met [K14230]
  Sputcn32_R0036: tRNA-Met [K14230]
  Sputcn32_R0037: tRNA-Met [K14230]
  Sputcn32_R0038: tRNA-Met [K14230]
  Sputcn32_R0039: tRNA-Met [K14230]
  Sputcn32_R0097: tRNA-Met [K14230]
  Sputcn32_R0101: tRNA-Met [K14230]
  Sputcn32_R0105: tRNA-Met [K14230]
  Sputcn32_R0020: tRNA-Phe [K14231]
  Sputcn32_R0085: tRNA-Phe [K14231]
  Sputcn32_R0087: tRNA-Phe [K14231]
  Sputcn32_R0026: tRNA-Pro [K14232]
  Sputcn32_R0063: tRNA-Pro [K14232]
  Sputcn32_R0116: tRNA-Pro [K14232]
  Sputcn32_R0117: tRNA-Pro [K14232]
  Sputcn32_R0040: tRNA-Ser [K14233]
  Sputcn32_R0041: tRNA-Ser [K14233]
  Sputcn32_R0048: tRNA-Ser [K14233]
  Sputcn32_R0060: tRNA-Ser [K14233]
  Sputcn32_R0090: tRNA-Ser [K14233]
  Sputcn32_R0096: tRNA-Ser [K14233]
  Sputcn32_R0014: tRNA-Thr [K14234]
  Sputcn32_R0086: tRNA-Thr [K14234]
  Sputcn32_R0088: tRNA-Thr [K14234]
  Sputcn32_R0124: tRNA-Thr [K14234]
  Sputcn32_R0127: tRNA-Thr [K14234]
  Sputcn32_R0106: tRNA-Trp [K14235]
  Sputcn32_R0054: tRNA-Tyr [K14236]
  Sputcn32_R0055: tRNA-Tyr [K14236]
  Sputcn32_R0056: tRNA-Tyr [K14236]
  Sputcn32_R0126: tRNA-Tyr [K14236]
  Sputcn32_R0061: tRNA-Val [K14237]
  Sputcn32_R0062: tRNA-Val [K14237]
  Sputcn32_R0078: tRNA-Val [K14237]
  Sputcn32_R0079: tRNA-Val [K14237]
  Sputcn32_R0080: tRNA-Val [K14237]
  Sputcn32_R0081: tRNA-Val [K14237]
  Sputcn32_R0082: tRNA-Val [K14237]
  Sputcn32_R0083: tRNA-Val [K14237]

This pathway is Aminoacyl-tRNA biosynthesis - Shewanella putrefaciens CN-32.
KEGG pathway spc00970
Class: Genetic Information Processing > Translation
